# Planctomycetes bacterium Mal35

Carbohydrate-active enzymes of this genome, by CAZy family (locus or protein name [GenBank protein]).
Taxonomy ID: 2527993
Lineage: cellular organisms; Bacteria; Pseudomonadati; PVC group; Planctomycetota; unclassified Planctomycetota
Glycoside Hydrolases (GH) in 56 proteins; GlycosylTransferases (GT) in 57 proteins; Polysaccharide Lyases (PL) in 6 proteins; Carbohydrate Esterases (CE) in 16 proteins; Carbohydrate-Binding Modules (CBM) in 15 proteins

GH5 (1): Mal35_05770 [QDT77152.1]
GH10 (1): Mal35_06400 [QDT77214.1]
GH13 (2): Mal35_26840 (Ams_2) [QDT79229.1]; Mal35_14550 (Ams_1) [QDT78024.1]
GH33 (11): Mal35_32310 [QDT79764.1]; Mal35_02620 [QDT76838.1]; Mal35_27250 (Neda_4) [QDT79269.1]; Mal35_15170 (Neda_1) [QDT78086.1]; Mal35_29470 [QDT79484.1]; Mal35_18280 (Neda_2) [QDT78379.1]; Mal35_24580 (Neda_3) [QDT79005.1]; Mal35_16290 [QDT78198.1]; Mal35_46420 (Neda_5) [QDT81163.1]; Mal35_33370 [QDT79868.1]; Mal35_32610 (NanB) [QDT79793.1]
GH57 (1): Mal35_41900 (AmyA) [QDT80716.1]
GH77 (1): Mal35_40030 (MalQ) [QDT80531.1]
GH105 (1): Mal35_01500 (YesR) [QDT76731.1]
GH141 (1): Mal35_18900 [QDT78441.1]
GH156 (1): Mal35_46410 (fragment) [QDT81162.1]
GH163 (1): Mal35_42790 [QDT80804.1]
GH165 (12): Mal35_00480 [QDT76629.1]; Mal35_01860 (fragment) [QDT76767.1]; Mal35_41860 (fragment) [QDT80712.1]; Mal35_15700 [QDT78139.1]; Mal35_37660 [QDT80295.1]; Mal35_39680 [QDT80497.1]; Mal35_46160 (fragment) [QDT81138.1]; Mal35_40150 (fragment) [QDT80543.1]; Mal35_13450 [QDT77917.1]; Mal35_22760 [QDT78825.1]; Mal35_40210 [QDT80549.1]; Mal35_46910 (fragment) [QDT81211.1]
GH171 (1): Mal35_04220 (Estb_2) [QDT76997.1]
GH177 (5): Mal35_06290 (Iolg_2) [QDT77203.1]; Mal35_43770 (Iolg_11) [QDT80902.1]; Mal35_39700 (Iolg_10) [QDT80499.1]; Mal35_48280 [QDT81347.1]; Mal35_07620 (Iolg_3) [QDT77336.1]
GHnc (12): Mal35_28370 [QDT79379.1]; Mal35_15200 [QDT78089.1]; Mal35_31980 [QDT79731.1]; Mal35_32950 [QDT79827.1]; Mal35_31000 [QDT79635.1]; Mal35_31010 [QDT79636.1]; Mal35_04450 [QDT77020.1]; Mal35_20550 [QDT78606.1]; Mal35_39370 [QDT80466.1]; Mal35_09730 [QDT77547.1]; Mal35_15880 [QDT78157.1]; Mal35_28100 [QDT79353.1]
GT2 (23): Mal35_38950 (Arnc_3) [QDT80424.1]; Mal35_06690 (Kfoc_1) [QDT77243.1]; Mal35_44680 (WfgD) [QDT80992.1]; Mal35_24850 [QDT79031.1]; Mal35_14450 (Kfoc_2) [QDT78014.1]; Mal35_42610 (Pgac_2) [QDT80786.1]; Mal35_27960 [QDT79339.1]; Mal35_44700 (WbbL) [QDT80994.1]; Mal35_32440 [QDT79777.1]; Mal35_06530 (Arnc_1) [QDT77227.1]; Mal35_31090 [QDT79644.1]; Mal35_32030 [QDT79736.1]; Mal35_44750 (TylE) [QDT80999.1]; Mal35_02070 [QDT76786.1]; Mal35_06680 (Suns_2) [QDT77242.1]; Mal35_43690 [QDT80894.1]; Mal35_41330 (Pgac_1) [QDT80660.1]; Mal35_32070 (PimF) [QDT79740.1]; Mal35_27340 [QDT79278.1]; Mal35_38230 [QDT80352.1]; Mal35_24930 (Arnc_2) [QDT79039.1]; Mal35_44640 (CsbB) [QDT80988.1]; Mal35_25440 [QDT79090.1]
GT2+GT2+GT2 (1): Mal35_02000 (Suns_1) [QDT76779.1]
GT4 (13): Mal35_32420 [QDT79775.1]; Mal35_55850 (RfaG) (fragment) [QDT82094.1]; Mal35_32380 (Epsf_5) [QDT79771.1]; Mal35_46240 (PimC) [QDT81146.1]; Mal35_02670 (Kanf_1) [QDT76843.1]; Mal35_10010 (PglH) [QDT77574.1]; Mal35_28960 (EpsD) [QDT79438.1]; Mal35_47570 (Msha_2) [QDT81276.1]; Mal35_26850 (MfpsA) (fragment) [QDT79230.1]; Mal35_21870 (Epsf_3) [QDT78737.1]; Mal35_52840 (Kanf_2) [QDT81799.1]; Mal35_02010 (CotsA) [QDT76780.1]; Mal35_32400 (TuaC) [QDT79773.1]
GT5 (1): Mal35_41920 (GlgA) [QDT80718.1]
GT9 (2): Mal35_06650 (RfaF) [QDT77239.1]; Mal35_25850 (RfaC) [QDT79131.1]
GT19 (1): Mal35_04580 [QDT77033.1]
GT28 (1): Mal35_25270 (MurG) [QDT79073.1]
GT30 (1): Mal35_21490 (WaaA) [QDT78699.1]
GT35 (1): Mal35_09100 (MalP) [QDT77484.1]
GT41 (1): Mal35_02860 (Yrrb_1) [QDT76862.1]
GT81 (1): Mal35_14560 (GpgS) [QDT78025.1]
GT87 (2): Mal35_12220 [QDT77794.1]; Mal35_01160 [QDT76697.1]
GT119 (2): Mal35_25260 (FtsW) [QDT79072.1]; Mal35_34950 (MrdB) [QDT80026.1]
GT121 (2): Mal35_17480 [QDT78311.1]; Mal35_12530 [QDT77825.1]
GTnc (5): Mal35_17650 [QDT78328.1]; Mal35_14100 [QDT77980.1]; Mal35_32460 (Msha_1) (fragment) [QDT79779.1]; Mal35_57640 [QDT82271.1]; Mal35_45720 [QDT81094.1]
PL1 (1): Mal35_20970 [QDT78648.1]
PL6 (1): Mal35_36640 (CslB) (fragment) [QDT80193.1]
PL9 (1): Mal35_35610 [QDT80092.1]
PL10 (2): Mal35_43810 [QDT80906.1]; Mal35_36150 [QDT80144.1]
PLnc (1): Mal35_18000 [QDT78363.1]
CE4 (1): Mal35_32410 (PdaC) [QDT79774.1]
CE7 (1): Mal35_47890 (Axe7A) [QDT81308.1]
CE9 (1): Mal35_42670 (NagA) [QDT80792.1]
CE11 (1): Mal35_06360 (LpxC) [QDT77210.1]
CE12 (1): Mal35_06130 (RhgT) [QDT77188.1]
CE14 (3): Mal35_36330 (Mshb_2) [QDT80162.1]; Mal35_23420 (Mca_1) [QDT78891.1]; Mal35_56990 (Mshb_3) [QDT82206.1]
CE15 (1): Mal35_03440 [QDT76920.1]
CE19 (1): Mal35_22260 [QDT78776.1]
CE20 (1): Mal35_51880 [QDT81704.1]
CEnc (5): Mal35_13360 (Axe1-6a_2) [QDT77908.1]; Mal35_17090 [QDT78276.1]; Mal35_53710 [QDT81886.1]; Mal35_24010 [QDT78948.1]; Mal35_00240 (Tesa_1) [QDT76605.1]
CBM2+GH8+CBM2 (1): Mal35_40060 [QDT80534.1]
CBM38 (1): Mal35_05380 [QDT77113.1]
CBM47 (2): Mal35_36350 [QDT80164.1]; Mal35_26740 [QDT79219.1]
CBM48+GH13 (4): Mal35_35180 (Glgx_2) [QDT80049.1]; Mal35_24400 (GlgB) [QDT78987.1]; Mal35_26830 (TreZ) (fragment) [QDT79228.1]; Mal35_17150 (Glgx_1) [QDT78282.1]
CBM50+CBM50 (2): Mal35_24370 [QDT78984.1]; Mal35_21900 [QDT78740.1]
CBM51 (4): Mal35_11310 [QDT77703.1]; Mal35_28900 [QDT79432.1]; Mal35_36260 [QDT80155.1]; Mal35_36600 [QDT80189.1]
CBMnc (1): Mal35_57630 [QDT82270.1]